A KEGG organism pathway
Organism: Dietzia psychralcaliphila (Prokaryotes > Bacteria > Actinomycetota > Dietzia)
Genes are placed on KEGG's reference pathway by orthology. The organism may not use every step.

Reactions:
  Chloroacetic acid => Glycolate. Chloroacetic acid + H2O <=> Glycolate + Hydrochloric acid (R05287, EC 3.8.1.2, 3.8.1.3). Catalysed by 2-haloacid dehalogenase: A6048_05225; haloacetate dehalogenase: A6048_16585.
  4-Chlorocatechol => 3-Chloro-cis,cis-muconate. 4-Chlorocatechol + Oxygen <=> 3-Chloro-cis,cis-muconate (R04258, EC 1.13.11.1). Catalysed by catechol 1,2-dioxygenase: A6048_05525.
  3-Chloro-cis,cis-muconate => Protoanemonin. 3-Chloro-cis,cis-muconate <=> Protoanemonin + Hydrochloric acid + CO2 (R05390, EC 5.5.1.1). Catalysed by muconate cycloisomerase: A6048_05530.
  Tetrachlorocatechol => Tetrachloro-cis,cis-muconate. Tetrachlorocatechol + Oxygen <=> Tetrachloro-cis,cis-muconate (R09134, EC 1.13.11.1). Catalysed by catechol 1,2-dioxygenase: A6048_05525.

The pathway described above: Chlorocyclohexane and chlorobenzene degradation - Dietzia psychralcaliphila
KEGG pathway dpc00361
Class: Metabolism > Xenobiotics biodegradation and metabolism
